L-serine biosynthesis in Fragilariopsis cylindrus CCMP1102

Class: Amino-acid biosynthesis. Proteins placed by automatic annotation (unreviewed entries).

Sub-pathway: L-serine from 3-phospho-D-glycerate
Step 1 of 3: phosphoglycerate dehydrogenase (EC 1.1.1.95). Genes: FRACYDRAFT_224007 (A0A1E7FR85), FRACYDRAFT_181253 (A0A1E7FS18)
  (2R)-3-phosphoglycerate + NAD(+) = 3-phosphooxypyruvate + NADH + H(+) [RHEA:12641]
Step 2 of 3: phosphoserine transaminase (EC 2.6.1.52). Genes: FRACYDRAFT_194145 (A0A1E7EVG1)
  O-phospho-L-serine + 2-oxoglutarate = 3-phosphooxypyruvate + L-glutamate [RHEA:14329]

Not placed at a step:
Other members. Genes: FRACYDRAFT_195514 (A0A1E7ETD3), FRACYDRAFT_261984 (A0A1E7F9F9)
